Phosphatidylethanolamine biosynthesis in Marinisporobacter balticus

Class: Phospholipid metabolism. Proteins placed by automatic annotation (unreviewed entries).

Sub-pathway: phosphatidylethanolamine from CDP-diacylglycerol
Step 2 of 2: phosphatidylserine decarboxylase (EC 4.1.1.65). Genes: psd (EV214_11667, A0A4R2KIW7)
  a 1,2-diacyl-sn-glycero-3-phospho-L-serine + H(+) = a 1,2-diacyl-sn-glycero-3-phosphoethanolamine + CO2 [RHEA:20828]
